Organism: Thalassolituus oleivorans MIL-1. Proteins placed by automatic annotation (unreviewed entries).

Member: preQ1 synthase (EC 1.7.1.13). Genes: queF (TOL_1938, M5DSD7)
  7-aminomethyl-7-carbaguanine + 2 NADP(+) = 7-cyano-7-carbaguanine + 2 NADPH + 3 H(+) [RHEA:13409]
Member: tRNA-guanosine(34) preQ1 transglycosylase (EC 2.4.2.29). Genes: tgt (TOL_1311, M5DQN5)
  7-aminomethyl-7-carbaguanine + guanosine(34) in tRNA = 7-aminomethyl-7-carbaguanosine(34) in tRNA + guanine [RHEA:24104]
Member: S-adenosylmethionine:tRNA ribosyltransferase-isomerase (EC 2.4.99.17). Genes: queA (TOL_1310, M5DP62)
  7-aminomethyl-7-carbaguanosine(34) in tRNA + S-adenosyl-L-methionine = epoxyqueuosine(34) in tRNA + adenine + L-methionine + 2 H(+) [RHEA:32155]
Member: epoxyqueuosine reductase (EC 1.17.99.6). Genes: queG (TOL_3031, M5DVI1)
  epoxyqueuosine(34) in tRNA + AH2 = queuosine(34) in tRNA + A + H2O [RHEA:32159]

Pathway: tRNA-queuosine biosynthesis (trna modification) in Thalassolituus oleivorans MIL-1.
